# alpha-Linolenic acid metabolism - Fomitiporia mediterranea
KEGG pathway fme00592
Organism: Fomitiporia mediterranea (Eukaryotes > Fungi > Basidiomycetes > Agaricomycetes)
Projected from a reference pathway through KEGG orthologs, so not all of it need apply to this organism.
Class: Metabolism > Lipid metabolism

## Reactions
  OPC8-CoA => trans-2-Enoyl-OPC8-CoA. OPC8-CoA + FAD <=> trans-2-Enoyl-OPC8-CoA + FADH2 (R07888, EC 1.3.3.6). Catalysed by acyl-CoA oxidase: FOMMEDRAFT_120067, FOMMEDRAFT_19615.
  3-Oxo-OPC8-CoA => OPC6-CoA. OPC6-CoA + Acetyl-CoA <=> CoA + 3-Oxo-OPC8-CoA (R07891, EC 2.3.1.16). Catalysed by acetyl-CoA acyltransferase 1: FOMMEDRAFT_106236, FOMMEDRAFT_120897, FOMMEDRAFT_130452.
  OPC6-CoA => trans-2-Enoyl-OPC6-CoA. OPC6-CoA + FAD <=> trans-2-Enoyl-OPC6-CoA + FADH2 (R07892, EC 1.3.3.6). Catalysed by acyl-CoA oxidase: FOMMEDRAFT_120067, FOMMEDRAFT_19615.
  3-Oxo-OPC6-CoA => OPC4-CoA. OPC4-CoA + Acetyl-CoA <=> CoA + 3-Oxo-OPC6-CoA (R07895, EC 2.3.1.16). Catalysed by acetyl-CoA acyltransferase 1: FOMMEDRAFT_106236, FOMMEDRAFT_120897, FOMMEDRAFT_130452.
  OPC4-CoA => trans-2-Enoyl-OPC4-CoA. OPC4-CoA + FAD <=> trans-2-Enoyl-OPC4-CoA + FADH2 (R07896, EC 1.3.3.6). Catalysed by acyl-CoA oxidase: FOMMEDRAFT_120067, FOMMEDRAFT_19615.
  3-Oxo-OPC4-CoA => (+)-7-Isojasmonic acid CoA. (+)-7-Isojasmonic acid CoA + Acetyl-CoA <=> CoA + 3-Oxo-OPC4-CoA (R07899, EC 2.3.1.16). Catalysed by acetyl-CoA acyltransferase 1: FOMMEDRAFT_106236, FOMMEDRAFT_120897, FOMMEDRAFT_130452.
